Organism: Turicimonas muris YL45, genome GCF_016696765.1 (Betaproteobacteria); 9 of 9 orthologous groups of one pathway present.

- LpxA, Acyl-[acyl carrier protein]--UDP-N-acetylglucosamine O-acyltransferase (COG1043; EC 2.3.1.129): I5Q81_RS01955 (WP_066592966.1, 264 aa)
  a (3R)-hydroxyacyl-[ACP] + UDP-N-acetyl-alpha-D-glucosamine = a UDP-3-O-[(3R)-3-hydroxyacyl]-N-acetyl-alpha-D-glucosamine + holo-[ACP]
- LpxC, UDP-3-O-acyl-N-acetylglucosamine deacetylase (COG0774; EC 3.5.1.108): I5Q81_RS07935 (WP_066595136.1, 305 aa)
  a UDP-3-O-[(3R)-3-hydroxyacyl]-N-acetyl-alpha-D-glucosamine + H2O = a UDP-3-O-[(3R)-3-hydroxyacyl]-alpha-D-glucosamine + acetate
- LpxD, UDP-3-O-[3-hydroxymyristoyl] glucosamine N-acyltransferase (COG1044; EC 2.3.1.191): I5Q81_RS01965 (WP_066592970.1, 363 aa)
  a UDP-3-O-[(3R)-3-hydroxyacyl]-alpha-D-glucosamine + a (3R)-hydroxyacyl-[ACP] = a UDP-2-N,3-O-bis[(3R)-3-hydroxyacyl]-alpha-D-glucosamine + holo-[ACP] + H(+)
- LpxB, Lipid A disaccharide synthetase (COG0763; EC 2.4.1.182): I5Q81_RS01950 (WP_066592963.1, 384 aa)
  a lipid X + a UDP-2-N,3-O-bis[(3R)-3-hydroxyacyl]-alpha-D-glucosamine = a lipid A disaccharide + UDP + H(+)
- LpxK, Tetraacyldisaccharide-1-P 4'-kinase (Lipid A 4'-kinase) (COG1663; EC 2.7.1.130): I5Q81_RS09950 (WP_236578436.1, 346 aa)
  a lipid A disaccharide + ATP = a lipid IVA + ADP + H(+)
- KdsA, 3-deoxy-D-manno-octulosonic acid (KDO) 8-phosphate synthase (COG2877; EC 2.5.1.55): I5Q81_RS12430 (WP_066591705.1, 285 aa)
  D-arabinose 5-phosphate + phosphoenolpyruvate + H2O = 3-deoxy-alpha-D-manno-2-octulosonate-8-phosphate + phosphate
- KdsB, CMP-2-keto-3-deoxyoctulosonic acid synthetase (COG1212; EC 2.7.7.38): I5Q81_RS09940 (WP_066590825.1, 252 aa)
  3-deoxy-alpha-D-manno-oct-2-ulosonate + CTP = CMP-3-deoxy-beta-D-manno-octulosonate + diphosphate
- KdtA, 3-deoxy-D-manno-octulosonic-acid transferase (COG1519; EC 2.4.99.12;EC 2.4.99.13): I5Q81_RS04740 (WP_066594098.1, 439 aa)
  a lipid IVA + CMP-3-deoxy-beta-D-manno-octulosonate = an alpha-Kdo-(2->6)-lipid IVA + CMP + H(+); an alpha-Kdo-(2->6)-lipid IVA + CMP-3-deoxy-beta-D-manno-octulosonate = an alpha-Kdo-(2->4)-alpha-Kdo-(2->6)-lipid IVA + CMP + H(+)
- LpxP, Palmitoleoyl-ACP: Kdo2-lipid-IV acyltransferase (COG1560; EC 2.3.1.242): I5Q81_RS05290 (WP_066594270.1, 302 aa)
  (9Z)-hexadecenoyl-[ACP] + alpha-Kdo-(2->4)-alpha-Kdo-(2->6)-lipid IVA (E. coli) = (9Z)-hexadecenoyl-(Kdo)2-lipid IVA (E. coli) + holo-[ACP]

Pathway or system: Lipid A biosynthesis.
